Isopentenyl diphosphate biosynthesis via DXP pathway in Mycobacterium celatum

Class: Isoprenoid biosynthesis. Proteins placed by automatic annotation (unreviewed entries).

Sub-pathway: isopentenyl diphosphate from 1-deoxy-D-xylulose 5-phosphate
Step 1 of 6: 1-deoxy-D-xylulose-5-phosphate reductoisomerase (EC 1.1.1.267). Genes: dxr (AWB95_15840, A0A1X1RNR4)
  2-C-methyl-D-erythritol 4-phosphate + NADP(+) = 1-deoxy-D-xylulose 5-phosphate + NADPH + H(+) [RHEA:13717]
Step 2 of 6: 2-C-methyl-D-erythritol 4-phosphate cytidylyltransferase (EC 2.7.7.60). Genes: ispD (AWB95_01615, A0A1X1RWV1)
  2-C-methyl-D-erythritol 4-phosphate + CTP + H(+) = 4-CDP-2-C-methyl-D-erythritol + diphosphate [RHEA:13429]
Step 3 of 6: 4-(cytidine 5'-diphospho)-2-C-methyl-D-erythritol kinase (EC 2.7.1.148). Genes: ispE (AWB95_14590, A0A1X1RPV4)
  4-CDP-2-C-methyl-D-erythritol + ATP = 4-CDP-2-C-methyl-D-erythritol 2-phosphate + ADP + H(+) [RHEA:18437]
Step 4 of 6: 2-C-methyl-D-erythritol 2,4-cyclodiphosphate synthase (EC 4.6.1.12). Genes: ispF (AWB95_01610, A0A1X1RWL8)
  4-CDP-2-C-methyl-D-erythritol 2-phosphate = 2-C-methyl-D-erythritol 2,4-cyclic diphosphate + CMP [RHEA:23864]
Step 5 of 6: (E)-4-hydroxy-3-methylbut-2-enyl-diphosphate synthase (flavodoxin) (EC 1.17.7.3). Genes: ispG (AWB95_15830, A0A1X1RNK0)
  (2E)-4-hydroxy-3-methylbut-2-enyl diphosphate + oxidized [flavodoxin] + H2O + 2 H(+) = 2-C-methyl-D-erythritol 2,4-cyclic diphosphate + reduced [flavodoxin] [RHEA:43604]
Step 6 of 6: 4-hydroxy-3-methylbut-2-enyl diphosphate reductase (EC 1.17.7.4). Genes: ispH (AWB95_17690, A0A1X1RMB8)
  dimethylallyl diphosphate + 2 oxidized [2Fe-2S]-[ferredoxin] + H2O = (2E)-4-hydroxy-3-methylbut-2-enyl diphosphate + 2 reduced [2Fe-2S]-[ferredoxin] + 2 H(+) [RHEA:24825]
  isopentenyl diphosphate + 2 oxidized [2Fe-2S]-[ferredoxin] + H2O = (2E)-4-hydroxy-3-methylbut-2-enyl diphosphate + 2 reduced [2Fe-2S]-[ferredoxin] + 2 H(+) [RHEA:24488]
